7,8-dihydroneopterin triphosphate biosynthesis in Bartonella bovis 91-4

Class: Cofactor biosynthesis. Proteins placed by automatic annotation (unreviewed entries).

Sub-pathway: 7,8-dihydroneopterin triphosphate from GTP
Step 1 of 1: GTP cyclohydrolase I (EC 3.5.4.16). Genes: folE (BBbe_06010, N6UIJ6)
  GTP + H2O = 7,8-dihydroneopterin 3'-triphosphate + formate + H(+) [RHEA:17473]
